A KEGG organism pathway
Organism: Ureibacillus thermophilus (Prokaryotes > Bacteria > Bacilli > Ureibacillus)
Projected from a reference pathway through KEGG orthologs, so not all of it need apply to this organism.

Reaction sequence 1
(1) L-Aspartate => 4-Phospho-L-aspartate. ATP + L-Aspartate <=> ADP + 4-Phospho-L-aspartate (R00480, EC 2.7.2.4). Catalysed by aspartate kinase: DKZ56_08800, DKZ56_11650.
(2) 4-Phospho-L-aspartate => L-Aspartate 4-semialdehyde. L-Aspartate 4-semialdehyde + Orthophosphate + NADP+ <=> 4-Phospho-L-aspartate + NADPH + H+ (R02291, EC 1.2.1.11). Catalysed by aspartate-semialdehyde dehydrogenase: DKZ56_07335.
(3) L-Aspartate 4-semialdehyde => (2S,4S)-4-Hydroxy-2,3,4,5-tetrahydrodipicolinate. L-Aspartate 4-semialdehyde + Pyruvate <=> (2S,4S)-4-Hydroxy-2,3,4,5-tetrahydrodipicolinate + H2O (R10147, EC 4.3.3.7). Catalysed by 4-hydroxy-tetrahydrodipicolinate synthase: dapA (DKZ56_07340), dapA (DKZ56_15055).
(4) (2S,4S)-4-Hydroxy-2,3,4,5-tetrahydrodipicolinate => 2,3,4,5-Tetrahydrodipicolinate. 2,3,4,5-Tetrahydrodipicolinate + NAD+ + H2O <=> (2S,4S)-4-Hydroxy-2,3,4,5-tetrahydrodipicolinate + NADH + H+ (R04198, EC 1.17.1.8). Catalysed by 4-hydroxy-tetrahydrodipicolinate reductase: DKZ56_08330. Alternatively: 2,3,4,5-Tetrahydrodipicolinate + NADP+ + H2O <=> (2S,4S)-4-Hydroxy-2,3,4,5-tetrahydrodipicolinate + NADPH + H+ (R04199, EC 1.17.1.8). Catalysed by 4-hydroxy-tetrahydrodipicolinate reductase: DKZ56_08330.
(5) 2,3,4,5-Tetrahydrodipicolinate <=> LL-2,6-Diaminoheptanedioate. LL-2,6-Diaminoheptanedioate + 2-Oxoglutarate <=> 2,3,4,5-Tetrahydrodipicolinate + L-Glutamate + H2O (R07613, EC 2.6.1.83). Catalysed by LL-diaminopimelate aminotransferase: DKZ56_09245, DKZ56_10970.
(6) LL-2,6-Diaminoheptanedioate <=> meso-2,6-Diaminoheptanedioate (R02735, EC 5.1.1.7). Catalysed by diaminopimelate epimerase: DKZ56_10965.
(7) meso-2,6-Diaminoheptanedioate => L-Lysine. meso-2,6-Diaminoheptanedioate <=> L-Lysine + CO2 (R00451, EC 4.1.1.20). Catalysed by diaminopimelate decarboxylase: lysA (DKZ56_08020).

Reaction sequence 2 (genes listed for only part of it)
(1) L-Aspartate => 4-Phospho-L-aspartate. Reaction R00480 (DKZ56_08800, DKZ56_11650), as in step 1 of reaction sequence 1.
(2) 4-Phospho-L-aspartate => L-Aspartate 4-semialdehyde. Reaction R02291 (DKZ56_07335), as in step 2 of reaction sequence 1.
(3) L-Aspartate 4-semialdehyde => (2S,4S)-4-Hydroxy-2,3,4,5-tetrahydrodipicolinate. Reaction R10147 (dapA), as in step 3 of reaction sequence 1.
(4) (2S,4S)-4-Hydroxy-2,3,4,5-tetrahydrodipicolinate => 2,3,4,5-Tetrahydrodipicolinate. Reaction R04198 (DKZ56_08330), as in step 4 of reaction sequence 1. Alternatively: Reaction R04199 (DKZ56_08330), as in step 4 of reaction sequence 1.
(5) 2,3,4,5-Tetrahydrodipicolinate => N-Succinyl-2-L-amino-6-oxoheptanedioate. Reaction R04365. No gene is listed for this step.
(6) N-Succinyl-2-L-amino-6-oxoheptanedioate <=> N-Succinyl-LL-2,6-diaminoheptanedioate. N-Succinyl-LL-2,6-diaminoheptanedioate + 2-Oxoglutarate <=> N-Succinyl-2-L-amino-6-oxoheptanedioate + L-Glutamate (R04475, EC 2.6.1.17). Catalysed by acetylornithine/N-succinyldiaminopimelate aminotransferase: DKZ56_12135.
(7) N-Succinyl-LL-2,6-diaminoheptanedioate => LL-2,6-Diaminoheptanedioate. N-Succinyl-LL-2,6-diaminoheptanedioate + H2O <=> Succinate + LL-2,6-Diaminoheptanedioate (R02734, EC 3.5.1.18). Catalysed by succinyl-diaminopimelate desuccinylase: pepV (DKZ56_12255).
(8) LL-2,6-Diaminoheptanedioate <=> meso-2,6-Diaminoheptanedioate. Reaction R02735 (DKZ56_10965), as in step 6 of reaction sequence 1.
(9) meso-2,6-Diaminoheptanedioate => L-Lysine. Reaction R00451 (lysA), as in step 7 of reaction sequence 1.

Further reactions
L-2-Amino-6-oxoheptanedioate <=> meso-2,6-Diaminoheptanedioate. meso-2,6-Diaminoheptanedioate + NADP+ + H2O <=> L-2-Amino-6-oxoheptanedioate + Ammonia + NADPH + H+ (R02755, EC 1.4.1.16). Catalysed by diaminopimelate dehydrogenase: DKZ56_10220.
meso-2,6-Diaminoheptanedioate => UDP-N-acetylmuramoyl-L-alanyl-gamma-D-glutamyl-meso-2,6-diaminopimelate. ATP + UDP-N-acetylmuramoyl-L-alanyl-D-glutamate + meso-2,6-Diaminoheptanedioate <=> ADP + Orthophosphate + UDP-N-acetylmuramoyl-L-alanyl-gamma-D-glutamyl-meso-2,6-diaminopimelate (R02788, EC 6.3.2.13). Catalysed by UDP-N-acetylmuramoyl-L-alanyl-D-glutamate--2,6-diaminopimelate ligase: DKZ56_06465.
UDP-N-acetylmuramoyl-L-alanyl-gamma-D-glutamyl-meso-2,6-diaminopimelate => UDP-N-acetylmuramoyl-L-alanyl-D-glutamyl-6-carboxy-L-lysyl-D-alanyl-D-alanine. ATP + UDP-N-acetylmuramoyl-L-alanyl-gamma-D-glutamyl-meso-2,6-diaminopimelate + D-Alanyl-D-alanine <=> ADP + Orthophosphate + UDP-N-acetylmuramoyl-L-alanyl-D-glutamyl-6-carboxy-L-lysyl-D-alanyl-D-alanine (R04617, EC 6.3.2.10). Catalysed by UDP-N-acetylmuramoyl-tripeptide--D-alanyl-D-alanine ligase: DKZ56_00935.
L-Homoserine <=> L-Aspartate 4-semialdehyde. L-Homoserine + NAD+ <=> L-Aspartate 4-semialdehyde + NADH + H+ (R01773, EC 1.1.1.3). Catalysed by homoserine dehydrogenase: DKZ56_01345.
L-Homoserine <=> L-Aspartate 4-semialdehyde. L-Homoserine + NADP+ <=> L-Aspartate 4-semialdehyde + NADPH + H+ (R01775, EC 1.1.1.3). Catalysed by homoserine dehydrogenase: DKZ56_01345.

Compounds on the reference map, across all species
Acetyl-CoA; 2-Oxoglutarate; L-Lysine; L-Aspartate; L-Homoserine; 2-Oxoadipate; L-Aspartate 4-semialdehyde; N6-(L-1,3-Dicarboxypropyl)-L-lysine; LL-2,6-Diaminoheptanedioate; meso-2,6-Diaminoheptanedioate; L-2-Aminoadipate; (R)-2-Hydroxybutane-1,2,4-tricarboxylate; 4-Phospho-L-aspartate; L-2-Amino-6-oxoheptanedioate; 2,3,4,5-Tetrahydrodipicolinate; (Z)-But-1-ene-1,2,4-tricarboxylate; L-2-Aminoadipate 6-semialdehyde; N6-Acetyl-LL-2,6-diaminoheptanedioate; N-Succinyl-LL-2,6-diaminoheptanedioate; N-Succinyl-2-L-amino-6-oxoheptanedioate; UDP-N-acetylmuramoyl-L-alanyl-gamma-D-glutamyl-meso-2,6-diaminopimelate; UDP-N-acetylmuramoyl-L-alanyl-D-glutamyl-6-carboxy-L-lysyl-D-alanyl-D-alanine; alpha-Aminoadipoyl-S-acyl enzyme; N-Acetyl-L-2-amino-6-oxopimelate; L-2-Aminoadipate adenylate; Homoisocitrate; L-Pyrrolysine; LysW-gamma-L-alpha-aminoadipate; LysW-gamma-L-alpha-aminoadipyl 6-phosphate; LysW-gamma-L-alpha-aminoadipate 6-semialdehyde; LysW-gamma-L-lysine; (2S,4S)-4-Hydroxy-2,3,4,5-tetrahydrodipicolinate; (2R,3R)-3-Methylornithine; (2R,3R)-3-Methylornithinyl-N6-lysine; (2R,3R)-3-Methylglutamyl-5-semialdehyde-N6-lysine

Name of this pathway: Lysine biosynthesis - Ureibacillus thermophilus
KEGG pathway uth00300
Class: Metabolism > Amino acid metabolism

Modules complete in this genome
Lysine biosynthesis, DAP dehydrogenase pathway, aspartate => lysine (M00526)
Lysine biosynthesis, DAP aminotransferase pathway, aspartate => lysine (M00527)

Related pathways
Glycolysis / Gluconeogenesis; Citrate cycle (TCA cycle); Alanine, aspartate and glutamate metabolism; Glycine, serine and threonine metabolism; Lysine degradation; Peptidoglycan biosynthesis; Pyruvate metabolism
